Riboflavin biosynthesis in Virgisporangium ochraceum

Class: Cofactor biosynthesis. Proteins placed by automatic annotation (unreviewed entries).

Sub-pathway: 2-hydroxy-3-oxobutyl phosphate from D-ribulose 5-phosphate
Step 1 of 1: 3,4-dihydroxy-2-butanone-4-phosphate synthase (EC 4.1.99.12); GTP cyclohydrolase II (EC 3.5.4.25). Genes: ribA (Voc01_100990, A0A8J4A3J0)
  D-ribulose 5-phosphate = (2S)-2-hydroxy-3-oxobutyl phosphate + formate + H(+) [RHEA:18457]
  GTP + 4 H2O = 2,5-diamino-6-hydroxy-4-(5-phosphoribosylamino)-pyrimidine + formate + 2 phosphate + 3 H(+) [RHEA:23704]

Sub-pathway: 5-amino-6-(D-ribitylamino)uracil from GTP
Step 1 of 4: GTP cyclohydrolase II (EC 3.5.4.25). Genes: ribA (Voc01_032700, A0A8J4EBD6)
  GTP + 4 H2O = 2,5-diamino-6-hydroxy-4-(5-phosphoribosylamino)-pyrimidine + formate + 2 phosphate + 3 H(+) [RHEA:23704]

Sub-pathway: riboflavin from 2-hydroxy-3-oxobutyl phosphate and 5-amino-6-(D-ribitylamino)uracil
Step 1 of 2: 6,7-dimethyl-8-ribityllumazine synthase (EC 2.5.1.78). Genes: ribH (Voc01_101000, A0A8J4A5B6)
  (2S)-2-hydroxy-3-oxobutyl phosphate + 5-amino-6-(D-ribitylamino)uracil = 6,7-dimethyl-8-(1-D-ribityl)lumazine + phosphate + 2 H2O + H(+) [RHEA:26152]
